One subsystem of EMBL GEMs Mycobacterium mucogenicum CSUR P2099, a genome-scale metabolic model of Mycobacterium mucogenicum CSUR P2099: 3 reactions and 2 genes.
The model file names no subsystems; reactions are grouped by the subsystem or pathway that their identifiers have in BiGG, VMH, KEGG or MetaCyc, so a group may be only a fragment of its pathway.

- ATP + Deamino-NAD+ + L-Glutamine + H2O => AMP + L-Glutamate + H+ + NAD+ + Diphosphate in the cytosol. Nicotinate-mononucleotide adenylyltransferase (EC 6.3.5.1), encoded by BN2644_RS06825.
- H+ + Nicotinamide + 5-Phospho-alpha-D-ribose 1-diphosphate => NMN + Diphosphate in the cytosol. NMN synthetase (EC 2.4.2.12), encoded by BN2644_RS07040.
- H2O + NMN => Phosphate + N Ribosylnicotinamide C11H15N2O5 in the cytosol. Nicotinamide ribonucleotide phosphohydrolase (EC 3.1.3.5), no gene assigned.

Genes: BN2644_RS06825, BN2644_RS07040

Subsystem: NAD Metabolism